Phosphatidylglycerol biosynthesis in Halanaerobium praevalens DSM 2228

Class: Phospholipid metabolism. Proteins placed by automatic annotation (unreviewed entries).

Sub-pathway: phosphatidylglycerol from CDP-diacylglycerol
Step 1 of 2: CDP-diacylglycerol--glycerol-3-phosphate 1-phosphatidyltransferase (EC 2.7.8.5). Genes: Hprae_1002 (E3DLB6)
  a CDP-1,2-diacyl-sn-glycerol + sn-glycerol 3-phosphate = a 1,2-diacyl-sn-glycero-3-phospho-(1'-sn-glycero-3'-phosphate) + CMP + H(+) [RHEA:12593]
